A KEGG organism pathway
Organism: Metarhizium acridum (Eukaryotes > Fungi > Ascomycetes > Sordariomycetes)
The steps and any description are KEGG's general ones. This genome's genes are matched to them by orthology.

[Genes]
- MAG1_1 (19246922): DNA-3-methyladenine glycosylase II [K01247; EC 3.2.2.21]
- POL2 (19246217): DNA polymerase epsilon subunit 1 [K02324; EC 2.7.7.7]
- DPB2_1 (19246629): DNA polymerase epsilon subunit 2 [K02325; EC 2.7.7.7]
- J3458_003466 (19248502): DNA polymerase epsilon subunit 3 [K02326; EC 2.7.7.7]
- POL3_1 (19252696): DNA polymerase delta subunit 1 [K02327; EC 2.7.7.7]
- cdc1_1 (19251819): DNA polymerase delta subunit 2 [K02328]
- MIP1_1 (19246853): DNA polymerase gamma 1 [K02332; EC 2.7.7.7]
- cdc27_1 (19252494): DNA polymerase delta subunit 3 [K03504]
- J3458_005123 (19247945): DNA polymerase delta subunit 4 [K03505]
- J3458_020501 (19251058): DNA polymerase epsilon subunit 4 [K03506; EC 2.7.7.7]
- J3458_009542 (90962959): A/G-specific adenine glycosylase [K03575; EC 3.2.2.31]
- UNG1_2 (19251713): uracil-DNA glycosylase [K03648; EC 3.2.2.27]
- OGG1 (90961977): N-glycosylase/DNA lyase [K03660; EC 3.2.2.-, 4.2.99.18]
- FEN1 (19245780): flap endonuclease-1 [K04799; EC 3.1.-.-]
- POL30 (19249624): proliferating cell nuclear antigen [K04802]
- pnk1_1 (19246036): bifunctional polynucleotide phosphatase/kinase [K08073; EC 3.1.3.32, 2.7.1.78]
- J3458_000676 (19247769): formamidopyrimidine-DNA glycosylase [K10563; EC 3.2.2.23, 4.2.99.18]
- rfc1 (19250861): replication factor C subunit 1 [K10754]
- RFC4_1 (19245063): replication factor C subunit 2/4 [K10755]
- RFC2 (19248471): replication factor C subunit 2/4 [K10755]
- RFC5 (19250859): replication factor C subunit 3/5 [K10756]
- J3458_005118 (90962456): replication factor C subunit 3/5 [K10756]
- APN1 (19248903): AP endonuclease 1 [K10771; EC 3.1.11.2]
- J3458_019045 (19246314): endonuclease III [K10773; EC 3.2.2.-, 4.2.99.18]
- HNT3 (19244812): aprataxin [K10863; EC 3.6.1.70, 3.6.1.71, 3.6.1.72]
- J3458_019947 (19250538): thymine-DNA glycosylase [K20813; EC 3.2.2.29]
- J3458_001660 (19250369): poly [ADP-ribose] polymerase 2 [K28005; EC 2.4.2.30]

The pathway described above: Base excision repair - Metarhizium acridum
KEGG pathway maw03410
Class: Genetic Information Processing > Replication and repair
